Glutathione biosynthesis in Seongchinamella unica

Class: Sulfur metabolism. Proteins placed by automatic annotation (unreviewed entries).

Sub-pathway: glutathione from L-cysteine and L-glutamate
Step 1 of 2: glutamate--cysteine ligase (EC 6.3.2.2). Genes: gshA (E2F43_03285, A0A4R5LX39)
  L-cysteine + L-glutamate + ATP = gamma-L-glutamyl-L-cysteine + ADP + phosphate + H(+) [RHEA:13285]
Step 2 of 2: glutathione synthase (EC 6.3.2.3). Genes: gshB (E2F43_05465, A0A4R5LW50)
  gamma-L-glutamyl-L-cysteine + glycine + ATP = glutathione + ADP + phosphate + H(+) [RHEA:13557]
